Heme O biosynthesis in Mycobacterium attenuatum

Class: Porphyrin-containing compound metabolism. Proteins placed by automatic annotation (unreviewed entries).

Sub-pathway: heme O from protoheme
Step 1 of 1: heme o synthase (EC 2.5.1.141). Genes: ctaB (LAUMK136_02321, A0A498PWS0)
  heme b + (2E,6E)-farnesyl diphosphate + H2O = Fe(II)-heme o + diphosphate [RHEA:28070]
